Organism: Helianthus annuus
Source: MapMan bin assignment (PLAZA 5.0)

Component VPS23 (2):
HanXRQChr12g0383231, HanXRQChr01g0028021

Component VPS28 (2):
HanXRQChr06g0163981, HanXRQChr12g0354091

Component VPS37 (3):
HanXRQChr01g0019311, HanXRQChr11g0345961, HanXRQChr13g0400531

Auxiliary VPS23-interacting component SH3P2 (3):
HanXRQChr15g0496431, HanXRQChr02g0041781, HanXRQChr17g0543671

MapMan bin: Vesicle trafficking > endocytic trafficking > ESCRT-mediated sorting > ESCRT-I complex
Identifier: 22.4.1.1
Parent bin: Vesicle trafficking > endocytic trafficking > ESCRT-mediated sorting
Child terms with annotated genes: Vesicle trafficking > endocytic trafficking > ESCRT-mediated sorting > ESCRT-I complex > component VPS23 (2); Vesicle trafficking > endocytic trafficking > ESCRT-mediated sorting > ESCRT-I complex > component VPS28 (2); Vesicle trafficking > endocytic trafficking > ESCRT-mediated sorting > ESCRT-I complex > component VPS37 (3); Vesicle trafficking > endocytic trafficking > ESCRT-mediated sorting > ESCRT-I complex > auxiliary VPS23-interacting component SH3P2 (3)
